# Protein export - Acipenser ruthenus (sterlet)
KEGG pathway arut03060
Organism: Acipenser ruthenus (sterlet) (Eukaryotes > Animals > Fishes > other Actinopterygii)
The steps and any description are KEGG's general ones. This genome's genes are matched to them by orthology.
Class: Genetic Information Processing > Folding, sorting and degradation

Genes:
* 117401978: ATPase GET3 [K01551; EC 7.3.2.7, 7.3.-.-]
* 117965571: ATPase GET3-like [K01551; EC 7.3.2.7, 7.3.-.-]
* srp19 (117408795): signal recognition particle subunit SRP19 [K03105]
* 117973184: signal recognition particle subunit SRP19 [K03105]
* 117395357: signal recognition particle 54 kDa protein [K03106; EC 3.6.5.4]
* 117422009: signal recognition particle 54 kDa protein-like [K03106; EC 3.6.5.4]
* srp68 (117423014): signal recognition particle subunit SRP68 [K03107]
* srp68 (117424138): signal recognition particle subunit SRP68 [K03107]
* 117408618: signal recognition particle subunit SRP72 [K03108]
* srp9 (117410810): signal recognition particle subunit SRP9 [K03109]
* 117398059: mitochondrial inner membrane protein OXA1L-like [K03217]
* oxa1l (117398877): mitochondrial inner membrane protein OXA1L [K03217]
* 117394349: protein transport protein Sec61 subunit gamma [K07342]
* 117399751: protein transport protein Sec61 subunit gamma [K07342]
* 117400682: protein transport protein Sec61 subunit beta-like [K09481]
* sec61b (117435750): protein transport protein Sec61 subunit beta [K09481]
* 117972308: protein transport protein Sec61 subunit beta [K09481]
* hspa5 (117422255): endoplasmic reticulum chaperone BiP [K09490; EC 5.6.1.10]
* sec63 (117403238): translocation protein SEC63 [K09540]
* 117411331: translocation protein SEC63 [K09540]
* immp1l (117431969): mitochondrial inner membrane protease subunit 1 isoform X1 [K09647; EC 3.4.21.-]
* immp2l (117415614): mitochondrial inner membrane protease subunit 2 isoform X1 [K09648; EC 3.4.21.-]
* 117412264: protein transport protein Sec61 subunit alpha-like 1 [K10956]
* 117414466: protein transport protein Sec61 subunit alpha [K10956]
* 117419422: protein transport protein Sec61 subunit alpha [K10956]
* sec61a1a (117964116): protein transport protein Sec61 subunit alpha-like 1 [K10956]
* 117417068: translocation protein SEC62-like [K12275]
* 117423420: translocation protein SEC62-like [K12275]
* spcs3 (117408929): signal peptidase complex subunit 3 [K12948; EC 3.4.-.-]
* 117420991: signal peptidase complex subunit 3 [K12948; EC 3.4.-.-]
* 117427886: signal peptidase complex catalytic subunit SEC11A [K13280; EC 3.4.21.89]
* 117429313: signal peptidase complex catalytic subunit SEC11A [K13280; EC 3.4.21.89]
* 117405544: guided entry of tail-anchored proteins factor 1-like [K22384]
* 117406937: guided entry of tail-anchored proteins factor 1-like [K22384]
* 117417621: Golgi to ER traffic protein 4 homolog [K23387]
* 117431252: Golgi to ER traffic protein 4 homolog [K23387]
* ubl4a (117402093): ubiquitin-like protein 4A [K23388]
* 117965897: ubiquitin-like protein 4A [K23388]
* 117424204: transmembrane protein 208-like isoform X1 [K27164]
* 117425470: transmembrane protein 208-like isoform X1 [K27164]
